Organism: Exiguobacterium artemiae 255-15. Proteins placed by automatic annotation (unreviewed entries).

Sub-pathway: 1,4-dihydroxy-2-naphthoate from chorismate
Step 2 of 7: 2-succinyl-5-enolpyruvyl-6-hydroxy-3-cyclohexene-1-carboxylic-acid synthase (EC 2.2.1.9). Genes: menD (Exig_0627, B1YK27)
  isochorismate + 2-oxoglutarate + H(+) = 5-enolpyruvoyl-6-hydroxy-2-succinyl-cyclohex-3-ene-1-carboxylate + CO2 [RHEA:25593]
Step 3 of 7: 2-succinyl-6-hydroxy-2,4-cyclohexadiene-1-carboxylate synthase (EC 4.2.99.20). Genes: menH (Exig_0626, B1YK26)
  5-enolpyruvoyl-6-hydroxy-2-succinyl-cyclohex-3-ene-1-carboxylate = (1R,6R)-6-hydroxy-2-succinyl-cyclohexa-2,4-diene-1-carboxylate + pyruvate [RHEA:25597]
Step 5 of 7: o-succinylbenzoate--CoA ligase (EC 6.2.1.26). Genes: menE (Exig_0624, B1YK24)
  2-succinylbenzoate + ATP + CoA = 2-succinylbenzoyl-CoA + AMP + diphosphate [RHEA:17009]
Step 6 of 7: 1,4-dihydroxy-2-naphthoyl-CoA synthase (EC 4.1.3.36). Genes: menB (Exig_0625, B1YK25)
  2-succinylbenzoyl-CoA + H(+) = 1,4-dihydroxy-2-naphthoyl-CoA + H2O [RHEA:26562]

Not placed at a step:
Other members. Genes: Exig_0623 (B1YK23)

Pathway: 1,4-dihydroxy-2-naphthoate biosynthesis (quinol/quinone metabolism) in Exiguobacterium artemiae 255-15.
